MapMan bin: Cell cycle > regulation > cyclin-dependent kinase complex
Species: Cyanidioschyzon merolae
Database: MapMan bin assignment (Mercator4 X4, Ensembl Plants 39)
Identifier: 13.1.2
Parent bin: Cell cycle > regulation
Child terms with annotated genes: Cell cycle > regulation > cyclin-dependent kinase complex > CDKA catalytic component (1); Cell cycle > regulation > cyclin-dependent kinase complex > CDKD catalytic component (1); Cell cycle > regulation > cyclin-dependent kinase complex > CKS scaffolding component (1)

Cell cycle > regulation > cyclin-dependent kinase complex > CDKA catalytic component (1):
- CYME_CME119C (cyclin dependent kinase, A-type)

Cell cycle > regulation > cyclin-dependent kinase complex > CDKD catalytic component (1):
CYME_CMN139C

Cell cycle > regulation > cyclin-dependent kinase complex > CKS scaffolding component (1):
CYME_CMA127C
